Pathway: RNA polymerase - Lactobacillus xylocopicola
KEGG pathway lxo03020
Organism: Lactobacillus xylocopicola (Prokaryotes > Bacteria > Bacilli > Lactobacillus)
Genes are placed on KEGG's reference pathway by orthology. The organism may not use every step.
Class: Genetic Information Processing > Transcription

[Genes]
- rpoB (KIM322_11760): DNA-directed RNA polymerase subunit beta [K03043; EC 2.7.7.6]
- rpoC (KIM322_11750): DNA-directed RNA polymerase subunit beta' [K03046; EC 2.7.7.6]
- rpoA (KIM322_11420): DNA-directed RNA polymerase subunit alpha [K03040; EC 2.7.7.6]
- rpoZ (KIM322_09520): DNA-directed RNA polymerase subunit omega [K03060; EC 2.7.7.6]
- rpoE (KIM322_12400): putative DNA-directed RNA polymerase subunit delta [K03048]
